Path2Models BMID000000140573: Steroid hormone biosynthesis
Organism: Coccidioides posadasii (strain C735)
4 reactions and 1 gene.
The model assigns no subsystems; reactions are grouped by the KEGG pathway of their KEGG reaction, so a group may be only a fragment of its pathway. Arrows are two-way because the pipeline did not curate directions.

reaction | equation | compartment | EC | gene rule | PMID
MNXR3033_i: Estradiol-17beta:NAD+ 17-oxidoreductase | H(+) + NADH(2-) + estrone <=> 17beta-estradiol + NAD(+) | intracellular | 1.1.1.51, 1.1.1.62 | CPC735_022060 | -
MNXR3028_i: Estradiol-17beta:NADP+ 17-oxidoreductase | H(+) + estrone + NADPH <=> 17beta-estradiol + NADP(+) | intracellular | 1.1.1.51, 1.1.1.62 | CPC735_022060 | -
MNXR5485_i: Estriol:NADP+ 17-oxidoreductase | H(+) + 16alpha-hydroxyestrone + NADPH <=> estriol + NADP(+) | intracellular | 1.1.1.62 | CPC735_022060 | -
MNXR5586_i: Estriol:NAD+ 17-oxidoreductase | H(+) + NADH(2-) + 16alpha-hydroxyestrone <=> estriol + NAD(+) | intracellular | 1.1.1.62 | CPC735_022060 | -